A KEGG organism pathway
Organism: Methylovorus glucosotrophus (Prokaryotes > Bacteria > Betaproteobacteria > Methylovorus)
Genes are placed on KEGG's reference pathway by orthology. The organism may not use every step.

Reaction sequence 1:
1. Glycerone phosphate <=> D-Glyceraldehyde 3-phosphate. D-Glyceraldehyde 3-phosphate <=> Glycerone phosphate (R01015, EC 5.3.1.1). Catalysed by triosephosphate isomerase (TIM): Msip34_0669.
2. D-Glyceraldehyde 3-phosphate <=> 3-Phospho-D-glyceroyl phosphate. D-Glyceraldehyde 3-phosphate + Orthophosphate + NAD+ <=> 3-Phospho-D-glyceroyl phosphate + NADH + H+ (R01061, EC 1.2.1.12). Catalysed by glyceraldehyde 3-phosphate dehydrogenase (phosphorylating): Msip34_0484, Msip34_0636.
3. 3-Phospho-D-glyceroyl phosphate <=> 3-Phospho-D-glycerate. ATP + 3-Phospho-D-glycerate <=> ADP + 3-Phospho-D-glyceroyl phosphate (R01512, EC 2.7.2.3). Catalysed by phosphoglycerate kinase: Msip34_0485.
4. 3-Phospho-D-glycerate <=> 2-Phospho-D-glycerate. 2-Phospho-D-glycerate <=> 3-Phospho-D-glycerate (R01518, EC 5.4.2.12). Catalysed by 2,3-bisphosphoglycerate-independent phosphoglycerate mutase: Msip34_0551.
5. 2-Phospho-D-glycerate <=> Phosphoenolpyruvate. 2-Phospho-D-glycerate <=> Phosphoenolpyruvate + H2O (R00658, EC 4.2.1.11). Catalysed by enolase 1/2/3: Msip34_0859.
6. Phosphoenolpyruvate => Pyruvate. ATP + Pyruvate <=> ADP + Phosphoenolpyruvate (R00200, EC 2.7.1.40). Catalysed by pyruvate kinase: Msip34_0486.

Reaction sequence 2:
1. Pyruvate + Thiamin diphosphate => 2-(alpha-Hydroxyethyl)thiamine diphosphate. Pyruvate + Thiamin diphosphate <=> 2-(alpha-Hydroxyethyl)thiamine diphosphate + CO2 (R00014, EC 1.2.4.1). Catalysed by pyruvate dehydrogenase E1 component: Msip34_0659.
2. 2-(alpha-Hydroxyethyl)thiamine diphosphate + Enzyme N6-(lipoyl)lysine <=> [Dihydrolipoyllysine-residue acetyltransferase] S-acetyldihydrolipoyllysine + Thiamin diphosphate (R03270, EC 1.2.4.1). Catalysed by pyruvate dehydrogenase E1 component: Msip34_0659.
3. [Dihydrolipoyllysine-residue acetyltransferase] S-acetyldihydrolipoyllysine <=> Acetyl-CoA + Enzyme N6-(dihydrolipoyl)lysine. Acetyl-CoA + Enzyme N6-(dihydrolipoyl)lysine <=> CoA + [Dihydrolipoyllysine-residue acetyltransferase] S-acetyldihydrolipoyllysine (R02569, EC 2.3.1.12). Catalysed by pyruvate dehydrogenase E2 component (dihydrolipoyllysine-residue acetyltransferase): Msip34_0658.
* Alternative to steps 1-3: Pyruvate => Acetyl-CoA. Pyruvate + CoA + NAD+ <=> Acetyl-CoA + CO2 + NADH + H+ (R00209, EC 1.2.1.104). Catalysed by pyruvate dehydrogenase E1 component: Msip34_0659; dihydrolipoyl dehydrogenase: Msip34_0657; pyruvate dehydrogenase E2 component (dihydrolipoyllysine-residue acetyltransferase): Msip34_0658.
4. Enzyme N6-(dihydrolipoyl)lysine <=> Enzyme N6-(lipoyl)lysine. Enzyme N6-(dihydrolipoyl)lysine + NAD+ <=> Enzyme N6-(lipoyl)lysine + NADH + H+ (R07618, EC 1.8.1.4). Catalysed by dihydrolipoyl dehydrogenase: Msip34_0657.

Reaction sequence 3 (genes listed for only part of it):
1. alpha-D-Glucose => alpha-D-Glucose 6-phosphate. ATP + alpha-D-Glucose <=> ADP + alpha-D-Glucose 6-phosphate (R01786, EC 2.7.1.2). Catalysed by glucokinase: Msip34_1274.
2. alpha-D-Glucose 6-phosphate <=> D-Fructose 6-phosphate (R13199, EC 5.3.1.9). Catalysed by glucose-6-phosphate isomerase: Msip34_1269.
3. D-Fructose 6-phosphate => D-Fructose 1,6-bisphosphate. Reaction R00756 or R05805. No gene is listed for this step.
4. D-Fructose 1,6-bisphosphate <=> Glycerone phosphate + D-Glyceraldehyde 3-phosphate (R01068, EC 4.1.2.13). Catalysed by fructose-bisphosphate aldolase, class II: Msip34_0487.
5. Glycerone phosphate <=> D-Glyceraldehyde 3-phosphate. Reaction R01015 (Msip34_0669), as in step 1 of reaction sequence 1.
6. D-Glyceraldehyde 3-phosphate <=> 3-Phospho-D-glyceroyl phosphate. Reaction R01061 (Msip34_0484, Msip34_0636), as in step 2 of reaction sequence 1.
7. 3-Phospho-D-glyceroyl phosphate <=> 3-Phospho-D-glycerate. Reaction R01512 (Msip34_0485), as in step 3 of reaction sequence 1.
8. 3-Phospho-D-glycerate <=> 2-Phospho-D-glycerate. Reaction R01518 (Msip34_0551), as in step 4 of reaction sequence 1.
9. 2-Phospho-D-glycerate <=> Phosphoenolpyruvate. Reaction R00658 (Msip34_0859), as in step 5 of reaction sequence 1.
10. Phosphoenolpyruvate => Pyruvate. Reaction R00200 (Msip34_0486), as in step 6 of reaction sequence 1.

Further reactions:
* beta-D-Glucose => beta-D-Glucose 6-phosphate. ATP + beta-D-Glucose <=> ADP + beta-D-Glucose 6-phosphate (R01600, EC 2.7.1.2). Catalysed by glucokinase: Msip34_1274.
* alpha-D-Glucose 6-phosphate <=> beta-D-Glucose 6-phosphate (R02739, EC 5.1.3.15, 5.3.1.9). Catalysed by glucose-6-phosphate 1-epimerase: Msip34_0373; glucose-6-phosphate isomerase: Msip34_1269.
* alpha-D-Glucose 6-phosphate <=> beta-D-Fructose 6-phosphate (R02740, EC 5.3.1.9). Catalysed by glucose-6-phosphate isomerase: Msip34_1269.
* Pyruvate <=> Phosphoenolpyruvate. ATP + Pyruvate + H2O <=> AMP + Phosphoenolpyruvate + Orthophosphate (R00199, EC 2.7.9.2). Catalysed by pyruvate, water dikinase: Msip34_2218.
* Acetate => Acetyl-CoA. ATP + Acetate + CoA <=> AMP + Diphosphate + Acetyl-CoA (R00235, EC 6.2.1.1). Catalysed by acetyl-CoA synthetase: Msip34_1577.
* Acetaldehyde <=> Acetate. Acetaldehyde + NADP+ + H2O <=> Acetate + NADPH + H+ (R00711, EC 1.2.1.-). Catalysed by aldehyde dehydrogenase: Msip34_1176.
* Ethanol <=> Acetaldehyde. Ethanol + NADP+ <=> Acetaldehyde + NADPH + H+ (R00746, EC 1.1.1.2). Catalysed by alcohol dehydrogenase (NADP+): Msip34_0526.
* D-Glucose 1-phosphate <=> alpha-D-Glucose 6-phosphate (R00959, EC 5.4.2.2). Catalysed by phosphoglucomutase: Msip34_0822; phosphomannomutase / phosphoglucomutase: Msip34_0827.
* Ethanol <=> Acetaldehyde. Ethanol + 2 Ferricytochrome cL <=> Acetaldehyde + 2 Ferrocytochrome cL + 2 H+ (R09127, EC 1.1.2.7). Catalysed by methanol dehydrogenase (cytochrome c) subunit 1: Msip34_0734; methanol dehydrogenase (cytochrome c) subunit 2: Msip34_0737.

This pathway is Glycolysis / Gluconeogenesis - Methylovorus glucosotrophus.
KEGG pathway mei00010
Class: Metabolism > Carbohydrate metabolism

Modules complete in this genome:
* Glycolysis, core module involving three-carbon compounds (M00002)
* Pyruvate oxidation, pyruvate => acetyl-CoA (M00307)
